phytol salvage pathway

Organism: Arabidopsis thaliana Ler
Source: LerCyc enzyme list, placed on PMN pathways by enzyme name (computationally predicted pathway/genome database)

Identifier: PWY-5107
Synonyms: phytyl-PP biosynthesis (from phytol); phytyl-diphosphate biosynthesis (from phytol)
Pathway class: Diterpenoid Biosynthesis
Linked pathways: phytyl diphosphate -> vitamin E biosynthesis (tocopherols) -> phylloquinol biosynthesis; phytol -> chlorophyll a degradation I
Evidence in the reference record: experimental
References: PMID 16306049, 16361393

Summary (from the reference record of this pathway):
General Information: During senescence chlorophyll is degraded by chlorophyllase. This results in the release of large amounts of chlorophyllide and phytol. Although the degradation pathway of chlorophyllide (see chlorophyll a degradation I) has been the subject of a number of studies, the fate of phytol is not so clear. It has been shown that chlorophyll degradation is linked to vitamin E biosynthesis (tocopherols) during senescence, prompting the hypothesis that phytol released from chlorophyll might be channeled into tocopherol synthesis via a salvage pathway. This view was further supported by the phenotype of the Arabidopsis phytol kinase mutant vte5-1. Blocking the first step of phytol salvage, the mutant seed tocopherol levels were reduced to 20% of the wild type[PMID 16361393]. Feeding experiments of Arabidopsis seedlings with radioactive phytol have indeed shown that, besides chlorophyll, free phytol is incorporated into tocopherol and a variety of undefined lipid esters [PMID 16306049]. Moreover, although it is unlikely that large amounts of phytol released from chlorophyll degradation be incorporated into phylloquinone, this compound was nevertheless identified as a product of phytol recycling along with the other lipid esters [PMID 16306049]. Enzymatic steps: Although both enzyme activities required for this pathway (phytol kinase and phytyl-P kinase activities) have been detected in plants, only the enzymes catalyzing the phytol kinase reaction has been isolated: a mutant involved in tocopherol biosynthesis in Arabidopsis (vte5-1) has been shown to be affected in phytyl-P formation. The gene affected by the mutation was subsequently shown to encode a protein with phytol kinase activity when heterologously expressed in E. coli[PMID 16361393].

Reaction steps:
1. phytol + CTP => H+ + phytyl monophosphate + CDP (EC 2.7.1.182; RXN-7683)
   enzyme: phytol kinase, encoded by GENE-AXX17_AT5G03920
2. phytyl monophosphate + a nucleoside triphosphate => phytyl diphosphate + a nucleoside diphosphate (EC 2.7.4; RXN-7763)
   no enzyme is linked to this step in the database

Genes (1): GENE-AXX17_AT5G03920
